Protein biosynthesis > ribosome biogenesis > small ribosomal subunit (SSU) > SSU proteome > component RPS27a
Vanilla planifolia, MapMan bin assignment (PLAZA 5.0)

Identifier: 17.1.3.1.29
Parent bin: Protein biosynthesis > ribosome biogenesis > small ribosomal subunit (SSU) > SSU proteome

Genes assigned to this bin (4):
- HPP92_002691
- HPP92_016963
- HPP92_017029
- HPP92_018274
